Phosphotransferase system (PTS) - Pseudactinotalea sp. HY158
KEGG pathway psei02060
Organism: Pseudactinotalea sp. HY158 (Prokaryotes > Bacteria > Actinomycetota > Pseudactinotalea)
Genes are placed on KEGG's reference pathway by orthology. The organism may not use every step.
Class: Environmental Information Processing > Membrane transport

[Interactions and regulation (reference wiring, genes placed by orthology)]
  D-Glucose is linked to GCE65_11820 [crr] (relation type not given).
  GCE65_11820 [crr] is linked to D-Glucose 6-phosphate (relation type not given).
  GCE65_11070 [fruK] is linked to beta-D-Fructose 1,6-bisphosphate (relation type not given).
  Maltose/D-Glucose is linked to GCE65_11820 [crr] (relation type not given).
  GCE65_11820 [crr] is linked to Maltose 6'-phosphate/D-Glucose 6-phosphate (relation type not given).
  Arbutin/Salicin/Cellobiose is linked to GCE65_11820 [crr] (relation type not given).
  GCE65_11820 [crr] is linked to Arbutin 6-phosphate/Salicin 6-phosphate/6-Phospho-beta-D-glucosyl-(1,4)-D-glucose (relation type not given).
  alpha,alpha-Trehalose is linked to GCE65_11820 [crr] (relation type not given).
  GCE65_11820 [crr] is linked to alpha,alpha'-Trehalose 6-phosphate (relation type not given).
  N-Acetylmuramate is linked to GCE65_11820 [crr] (relation type not given).
  GCE65_11820 [crr] is linked to N-Acetylmuramic acid 6-phosphate (relation type not given).

[Genes]
  GCE65_06540: phosphoenolpyruvate--protein phosphotransferase [K08483; EC 2.7.3.9]
  GCE65_11820: PTS glucose transporter subunit IIA [K02777; EC 2.7.1.-]
  GCE65_11070: 1-phosphofructokinase [K00882; EC 2.7.1.56]
